Organism: Schumannella soli. Proteins placed by automatic annotation (unreviewed entries).

Sub-pathway: (4-hydroxyphenyl)pyruvate from prephenate (NAD(+) route)
Step 1 of 1: prephenate dehydrogenase (EC 1.3.1.12). Genes: FJ657_11910 (A0A506XUR6)
  prephenate + NAD(+) = 3-(4-hydroxyphenyl)pyruvate + CO2 + NADH [RHEA:13869]

Pathway: L-tyrosine biosynthesis (amino-acid biosynthesis) in Schumannella soli.
